F775_05574 targets
Aegilops tauschii, PlantRegMap

Method: promoter scan with the factor's binding motif, no further support

Genes with the motif in their promoter (191):
F775_29323, F775_02041, F775_26622, F775_29673, F775_29401, F775_11425, F775_26462, F775_18069, EPlATAG00000001676, F775_11398, F775_21599, F775_16098, F775_42488, F775_09793, F775_32638, F775_28880, F775_11589, F775_07355, EPlATAG00000000516, F775_20859, F775_07214, F775_29830, F775_15367, F775_16549, F775_52077,
F775_27805, F775_11216, F775_13575, F775_22058, F775_10451, F775_06053, F775_06792, F775_31384, F775_27104, F775_05691, F775_08871, F775_32068, EPlATAG00000001500, F775_30892, F775_04242, EPlATAG00000002038, F775_02329, F775_00476, F775_20479, F775_07126, F775_32121, F775_31851, F775_27918, F775_32941, EPlATAG00000002041,
F775_42358, F775_13448, EPlATAG00000000506, F775_06539, F775_20372, F775_19798, F775_13081, F775_43689, EPlATAG00000001337, F775_52722, F775_05584, F775_05593, F775_02127, F775_09417, F775_24030, F775_33067, F775_31974, F775_12410, F775_08246, F775_23788, F775_17216, F775_14961, F775_30374, F775_42547, F775_25357,
F775_32253, F775_17728, F775_04760, F775_43963, F775_27151, F775_02965, F775_31855, F775_33131, F775_14781, F775_02982, F775_27372, F775_09585, F775_00872, F775_28583, F775_26565, F775_00509, EPlATAG00000001621, F775_20156, F775_32746, F775_07859, F775_27292, F775_43790, F775_02267, F775_32457, F775_27771,
F775_05833, F775_11673, EPlATAG00000001492, F775_30685, F775_12221, F775_10569, F775_01835, EPlATAG00000002015, F775_27398, F775_32216, F775_23717, F775_05330, EPlATAG00000000930, F775_15065, F775_13321, F775_28948, F775_21639, F775_43146, F775_03344, F775_31347, F775_12782, F775_11424, F775_23157, F775_00480, F775_31308,
F775_31815, F775_20013, F775_15270, F775_10615, F775_10939, F775_32295, F775_13470, F775_28247, F775_01587, F775_28292, F775_10561, F775_26623, F775_22736, F775_20286, F775_28469, F775_07895, F775_03358, F775_29351, F775_31050, F775_04799, F775_12553, F775_16942, F775_26837, F775_01408, F775_33025,
F775_24475, F775_07688, F775_00069, F775_29934, F775_23611, F775_21406, F775_01171, F775_09966, F775_32689, F775_42312, F775_10283, F775_05181, F775_27619, F775_13355, F775_43701, F775_16160, F775_03485, F775_09654, F775_43916, F775_52330, F775_07256, F775_26089, F775_14158, F775_03060, F775_11999,
F775_32817, F775_01228, F775_42849, F775_11093, EPlATAG00000002430, F775_09166, EPlATAG00000001795, F775_08472, F775_16803, F775_12846, F775_16250, F775_18450, F775_07621, F775_29844, F775_29985, F775_29580
